A KEGG organism pathway
Organism: Virgibacillus salarius (Prokaryotes > Bacteria > Bacilli > Virgibacillus)
Genes are placed on KEGG's reference pathway by orthology. The organism may not use every step.
Only part of this genome's gene assignments is listed here.

Reaction sequence 1 (genes listed for only part of it):
1. Glycerone phosphate <=> D-Glyceraldehyde 3-phosphate. D-Glyceraldehyde 3-phosphate <=> Glycerone phosphate (R01015, EC 5.3.1.1). Catalysed by triosephosphate isomerase (TIM): tpiA (PD280_12585).
2. D-Glyceraldehyde 3-phosphate <=> 3-Phospho-D-glyceroyl phosphate. Reaction R01061 or R01063.
3. 3-Phospho-D-glyceroyl phosphate <=> 3-Phospho-D-glycerate. Reaction R01512.
4. 3-Phospho-D-glycerate <=> 2-Phospho-D-glycerate. 2-Phospho-D-glycerate <=> 3-Phospho-D-glycerate (R01518, EC 5.4.2.12). Catalysed by 2,3-bisphosphoglycerate-independent phosphoglycerate mutase: gpmI (PD280_12590).
5. 2-Phospho-D-glycerate <=> Phosphoenolpyruvate. 2-Phospho-D-glycerate <=> Phosphoenolpyruvate + H2O (R00658, EC 4.2.1.11). Catalysed by enolase 1/2/3: eno (PD280_12595).
6. Phosphoenolpyruvate => Pyruvate. ATP + Pyruvate <=> ADP + Phosphoenolpyruvate (R00200, EC 2.7.1.40). Catalysed by pyruvate kinase: pyk (PD280_13975).

Further reactions:
D-Fructose 1,6-bisphosphate => D-Fructose 6-phosphate. D-Fructose 1,6-bisphosphate + H2O <=> D-Fructose 6-phosphate + Orthophosphate (R00762, EC 3.1.3.11). Catalysed by fructose-1,6-bisphosphatase II: glpX (PD280_09460), glpX (PD280_11560).
Pyruvate + Thiamin diphosphate => 2-(alpha-Hydroxyethyl)thiamine diphosphate. Pyruvate + Thiamin diphosphate <=> 2-(alpha-Hydroxyethyl)thiamine diphosphate + CO2 (R00014, EC 1.2.4.1). Catalysed by pyruvate dehydrogenase E1 component subunit alpha: pdhA (PD280_04140), pdhA (PD280_18865).
2-(alpha-Hydroxyethyl)thiamine diphosphate + Enzyme N6-(lipoyl)lysine <=> [Dihydrolipoyllysine-residue acetyltransferase] S-acetyldihydrolipoyllysine + Thiamin diphosphate (R03270, EC 1.2.4.1). Catalysed by pyruvate dehydrogenase E1 component subunit alpha: pdhA.
[Dihydrolipoyllysine-residue acetyltransferase] S-acetyldihydrolipoyllysine <=> Acetyl-CoA + Enzyme N6-(dihydrolipoyl)lysine. Acetyl-CoA + Enzyme N6-(dihydrolipoyl)lysine <=> CoA + [Dihydrolipoyllysine-residue acetyltransferase] S-acetyldihydrolipoyllysine (R02569, EC 2.3.1.12). Catalysed by pyruvate dehydrogenase E2 component (dihydrolipoyllysine-residue acetyltransferase): PD280_17040, PD280_18855.
Enzyme N6-(dihydrolipoyl)lysine <=> Enzyme N6-(lipoyl)lysine. Enzyme N6-(dihydrolipoyl)lysine + NAD+ <=> Enzyme N6-(lipoyl)lysine + NADH + H+ (R07618, EC 1.8.1.4). Catalysed by dihydrolipoyl dehydrogenase: PD280_04125, lpdA (PD280_17035).
Acetaldehyde <=> Acetate. Acetaldehyde + NADP+ + H2O <=> Acetate + NADPH + H+ (R00711, EC 1.2.1.-). Catalysed by aldehyde dehydrogenase: PD280_12065.
(S)-Lactate <=> Pyruvate. (S)-Lactate + NAD+ <=> Pyruvate + NADH + H+ (R00703, EC 1.1.1.27). Catalysed by L-lactate dehydrogenase: PD280_05025.
D-Glucose => alpha-D-Glucose 6-phosphate. Protein N(pi)-phospho-L-histidine + D-Glucose <=> Protein histidine + alpha-D-Glucose 6-phosphate (R02738, EC 2.7.1.199). Catalysed by sugar PTS system EIIA component: PD280_08355.
Salicin => Salicin 6-phosphate. Protein N(pi)-phospho-L-histidine + Salicin <=> Protein histidine + Salicin 6-phosphate (R04394, EC 2.7.1.-). Catalysed by sugar PTS system EIIA component: PD280_08355.
Salicin 6-phosphate => beta-D-Glucose 6-phosphate. Salicin 6-phosphate + H2O <=> Salicyl alcohol + beta-D-Glucose 6-phosphate (R05134, EC 3.2.1.86). Catalysed by 6-phospho-beta-glucosidase: PD280_11080, PD280_11755.
Arbutin => Arbutin 6-phosphate. Protein N(pi)-phospho-L-histidine + Arbutin <=> Protein histidine + Arbutin 6-phosphate (R05132, EC 2.7.1.-). Catalysed by sugar PTS system EIIA component: PD280_08355.
Arbutin 6-phosphate => beta-D-Glucose 6-phosphate. Arbutin 6-phosphate + H2O <=> Hydroquinone + beta-D-Glucose 6-phosphate (R05133, EC 3.2.1.86). Catalysed by 6-phospho-beta-glucosidase: PD280_11080, PD280_11755.

This pathway is Glycolysis / Gluconeogenesis - Virgibacillus salarius.
KEGG pathway vss00010
Class: Metabolism > Carbohydrate metabolism

Glycolysis is the process of converting glucose into pyruvate and generating small amounts of ATP (energy) and NADH (reducing power). It is a central pathway that produces important precursor metabolites: six-carbon compounds of glucose-6P and fructose-6P and three-carbon compounds of glycerone-P, glyceraldehyde-3P, glycerate-3P, phosphoenolpyruvate, and pyruvate. Acetyl-CoA, another important precursor metabolite, is produced by oxidative decarboxylation of pyruvate. When the enzyme genes of this pathway are examined in completely sequenced genomes, the reaction steps of three-carbon compounds from glycerone-P to pyruvate form a conserved core module, which is found in almost all organisms and which sometimes contains operon structures in bacterial genomes. Gluconeogenesis is a synthesis pathway of glucose from noncarbohydrate precursors. It is essentially a reversal of glycolysis with minor variations of alternative paths.
